Organism: Paraburkholderia silviterrae. Proteins placed by automatic annotation (unreviewed entries).

Sub-pathway: L-cysteine from L-serine
Step 2 of 2: cysteine synthase (EC 2.5.1.47). Genes: cysM (EYW47_09680, A0A4R5MCV1)
  O-acetyl-L-serine + hydrogen sulfide = L-cysteine + acetate [RHEA:14829]

Pathway: L-cysteine biosynthesis (amino-acid biosynthesis) in Paraburkholderia silviterrae.
